Organism: Rattus norvegicus (translated from human by orthology)

Regulation collected from pathway and interaction resources:
1. Cebpb (CCAAT/enhancer-binding protein beta) activates [this gene product] [SPIKE, Wang; PMID 9442384]
2. Signalling regulators without a cited paper, each activates [this gene product]: Fos, Jun [Wang]
3. Signalling regulators without a cited paper, each inhibits [this gene product]: Pak5, Vipr2 [Wang]
4. Cebpb (CCAAT/enhancer-binding protein beta) induces transcription of [this gene product] [ExTRI, NTNU.Curated; PMID 9442384]
5. Jun (Transcription factor Jun) represses transcription of [this gene product] [RegNetwork, TRED, TRRUST, DoRothEA confidence A; PMID 15114678]
6. Binding partners, no direction known: A0A8I6A1C5 [HPRD, MPPI; PMID 8663389]; Apoa1 [HPRD, MPPI; PMID 8663389]; Cfhr1 [HPRD, MPPI; PMID 8663389]; Prdx4 [InnateDB, IntAct, Lit-BM-17; PMID 21988832]

Target: Lbp
Identifier: A0A8I6AMU5